Pathway: Fatty acid degradation - Marichromatium purpuratum
KEGG pathway mpur00071
Organism: Marichromatium purpuratum (Prokaryotes > Bacteria > other Gammaproteobacteria > Marichromatium)
Derived from the reference map by orthology, which does not show that the pathway is active here.
Only part of this genome's gene assignments is listed here.
Class: Metabolism > Lipid metabolism

[Reactions]
- 3-Oxohexanoyl-CoA <=> Butanoyl-CoA + Acetyl-CoA. Acetyl-CoA + Butanoyl-CoA <=> CoA + 3-Oxohexanoyl-CoA (R01177, EC 2.3.1.9). Catalysed by acetyl-CoA C-acetyltransferase: MARPU_01375.
- Acetoacetyl-CoA <=> Acetyl-CoA. 2 Acetyl-CoA <=> CoA + Acetoacetyl-CoA (R00238, EC 2.3.1.9). Catalysed by acetyl-CoA C-acetyltransferase: MARPU_01375.
- Hexadecanoic acid <=> Palmitoyl-CoA. ATP + Hexadecanoic acid + CoA <=> AMP + Palmitoyl-CoA + Diphosphate (R01280, EC 6.2.1.3). Catalysed by long-chain-fatty-acid---CoA ligase: MARPU_00820, MARPU_03370, MARPU_10030, MARPU_14490.
- Acyl-carrier protein + Long-chain fatty acid <=> Long-chain acyl-[acyl-carrier protein]. ATP + Long-chain fatty acid + Acyl-carrier protein <=> AMP + Diphosphate + Long-chain acyl-[acyl-carrier protein] (R01406, EC 6.2.1.20). Catalysed by acyl-[acyl-carrier-protein]-phospholipid O-acyltransferase / long-chain-fatty-acid--[acyl-carrier-protein] ligase: MARPU_16040.

[Modules complete in this genome]
- beta-Oxidation, acyl-CoA synthesis (M00086)
